One subsystem of ecModel (Yeast-Species-GEMs, ec_Lachancea_fermentati_GEM), a genome-scale metabolic model of Lachancea fermentati: 81 reactions and 29 genes.

1. ATPase, cytosolic, EC 3.6.1.5, 3.6.3.6
   ATP [cytoplasm] + H2O [cytoplasm] → ADP [cytoplasm] + H+ [extracellular] + phosphate [cytoplasm]
   Genes: YND1

2. carbamoyl-phosphate synthase (glutamine-hydrolysing), EC 2.1.3.2, 6.3.5.5
   2 ATP + bicarbonate + H2O + L-glutamine → 2 ADP + carbamoyl phosphate + 2 H+ + L-glutamate + phosphate  (cytoplasm)
   Genes: URA2 and CPA2 and CPA1

3. aspartate carbamoyltransferase, EC 2.1.3.2, 6.3.5.5
   carbamoyl phosphate + L-aspartate → H+ + N-carbamoyl-L-aspartate + phosphate  (cytoplasm)
   Genes: URA2

4. dihydroorotase (reversible), EC 3.5.2.3
   H+ + N-carbamoyl-L-aspartate → (S)-dihydroorotate + H2O  (cytoplasm)
   Genes: URA4

5. dihydroorotase, EC 3.5.2.3
   (S)-dihydroorotate + H2O → H+ + N-carbamoyl-L-aspartate  (cytoplasm)
   Genes: URA4

6. dihydoorotic acid dehydrogenase (No1)
   (S)-dihydroorotate + fumarate + 3.268e-05 prot_A0A1G4ME21 → orotate + succinate  (cytoplasm)
   Genes: URA1

7. orotate phosphoribosyltransferase (reversible), EC 2.4.2.10
   orotate + PRPP → diphosphate + orotidine 5'-(dihydrogen phosphate)  (cytoplasm)
   Genes: URA5 or URA10

8. orotate phosphoribosyltransferase, EC 2.4.2.10
   diphosphate + orotidine 5'-(dihydrogen phosphate) → orotate + PRPP  (cytoplasm)
   Genes: URA5 or URA10

9. uracil phosphoribosyltransferase, EC 2.4.2.9
   PRPP + uracil → diphosphate + UMP  (cytoplasm)
   Genes: FUR1

10. UMP kinase (No1)
   ATP + UMP + 1.2801e-06 prot_A0A1G4MAF6 → ADP + UDP  (cytoplasm)
   Genes: URA6

11. orotidine-5'-phosphate decarboxylase (No1)
   H+ + orotidine 5'-(dihydrogen phosphate) + 4.8733e-07 prot_A0A1G4MFQ0 → CO2 + UMP  (cytoplasm)
   Genes: URA3

12. cytosine deaminase, EC 3.5.4.1
   cytosine + H+ + H2O → ammonium + uracil  (cytoplasm)
   Genes: FCY1

13. nucleoside diphosphatase, EC 3.6.1.5
   ADP + H2O → AMP + H+ + phosphate  (cytoplasm)
   Genes: YND1

14. nucleoside diphosphatase, EC 3.6.1.5
   GDP + H2O → GMP + H+ + phosphate  (cytoplasm)
   Genes: YND1

15. nucleoside diphosphatase, EC 3.6.1.5
   H2O + UDP → H+ + phosphate + UMP  (cytoplasm)
   Genes: YND1

16. nucleoside triphosphatase, EC 3.6.1.5
   GTP + H2O → GDP + H+ + phosphate  (cytoplasm)
   Genes: FUN12 or DNM1 or YND1

17. cytidine deaminase (No1)
   cytidine + H+ + H2O + 5.787e-05 prot_A0A1G4MJS2 → ammonium + uridine  (cytoplasm)
   Genes: CDD1

18. uridine hydrolase, EC 3.2.2.3
   H2O + uridine → D-ribose + uracil  (cytoplasm)
   Genes: URH1

19. uridine kinase (ATP:uridine) (arm)
   ATP + uridine → pmet_r_1077  (cytoplasm)
   Genes: DAS2 or URK1

20. uridine kinase (ATP:uridine) (No1)
   pmet_r_1077 + 8.6806e-05 prot_A0A1G4MCK1 → ADP + H+ + UMP  (cytoplasm)
   Genes: DAS2

21. uridine kinase (ATP:uridine) (No2)
   8.6806e-05 prot_A0A1G4M9D1 + pmet_r_1077 → ADP + H+ + UMP  (cytoplasm)
   Genes: URK1

22. uridine kinase (GTP:uridine) (arm)
   GTP + uridine → pmet_r_1078  (cytoplasm)
   Genes: DAS2 or URK1

23. uridine kinase (GTP:uridine) (No1)
   8.6806e-05 prot_A0A1G4MCK1 + pmet_r_1078 → GDP + H+ + UMP  (cytoplasm)
   Genes: DAS2

24. uridine kinase (GTP:uridine) (No2)
   8.6806e-05 prot_A0A1G4M9D1 + pmet_r_1078 → GDP + H+ + UMP  (cytoplasm)
   Genes: URK1

25. cytidine kinase (GTP) (No1)
   cytidine + GTP + 8.6806e-05 prot_A0A1G4M9D1 → CMP + GDP + H+  (cytoplasm)
   Genes: URK1

26. deoxycytidine deaminase (No1)
   deoxycytidine + H+ + H2O + 5.787e-05 prot_A0A1G4MJS2 → 2'-deoxyuridine + ammonium  (cytoplasm)
   Genes: CDD1

27. nucleoside diphosphate kinase (No1)
   ATP + GDP + 1.0522e-06 prot_A0A1G4MJ57 → ADP + GTP  (cytoplasm)
   Genes: YNK1

28. nucleoside-diphosphate kinase (ATP:UDP) (No1)
   ATP + UDP + 1.0522e-06 prot_A0A1G4MJ57 → ADP + UTP  (cytoplasm)
   Genes: YNK1

29. nucleoside triphosphatase, EC 3.6.1.5
   H2O + UTP → H+ + phosphate + UDP  (cytoplasm)
   Genes: YND1

30. CTP synthase (glutamine) (No1)
   ATP + H2O + L-glutamine + UTP + 1.9841e-05 prot_A0A1G4MIK2 → ADP + CTP + 2 H+ + L-glutamate + phosphate  (cytoplasm)
   Genes: URA7

31. nucleoside triphosphatase, EC 3.6.1.5
   CTP + H2O → CDP + H+ + phosphate  (cytoplasm)
   Genes: YND1

32. nucleoside diphosphatase, EC 3.6.1.5
   CDP + H2O → CMP + H+ + phosphate  (cytoplasm)
   Genes: YND1

33. nucleoside diphosphate kinase (No1)
   ATP + CDP + 1.0522e-06 prot_A0A1G4MJ57 → ADP + CTP  (cytoplasm)
   Genes: YNK1

34. ribonucleotide reductase (arm)
   CDP + TRX1 → pmet_r_0976  (cytoplasm)
   Genes: RNR1 or RNR3 or RNR2

35. ribonucleotide reductase (No1)
   0.00095785 prot_A0A1G4MHP5 + pmet_r_0976 → dCDP + H2O + TRX1 disulphide  (cytoplasm)
   Genes: RNR1

36. nucleoside diphosphate kinase (No1)
   ATP + dCDP + 1.0522e-06 prot_A0A1G4MJ57 → ADP + dCTP  (cytoplasm)
   Genes: YNK1

37. dCTP deaminase, EC 3.5.4.12
   dCTP + H+ + H2O → ammonium + dUTP  (cytoplasm)
   Genes: DCD1

38. nucleoside diphosphate kinase (reversible) (No1)
   ADP + dUTP + 2.0886e-05 prot_A0A1G4MJ57 → ATP + dUDP  (cytoplasm)
   Genes: YNK1

39. nucleoside diphosphate kinase (No1)
   ATP + dUDP + 1.0522e-06 prot_A0A1G4MJ57 → ADP + dUTP  (cytoplasm)
   Genes: YNK1

40. ribonucleotide reductase (No2)
   0.00095785 prot_A0A1G4M737 + pmet_r_0976 → dCDP + H2O + TRX1 disulphide  (cytoplasm)
   Genes: RNR2

41. CTP synthase (NH3) (No1)
   ammonium + ATP + UTP + 1.9841e-05 prot_A0A1G4MIK2 → ADP + CTP + 2 H+ + phosphate  (cytoplasm)
   Genes: URA7

42. purine-nucleoside phosphorylase (No1)
   nicotinamide ribose + phosphate + 4.9603e-06 prot_A0A1G4M704 + 4.9603e-06 prot_A0A1G4M7T2 + 4.9603e-06 prot_A0A1G4MGL1 → alpha-D-ribose 1-phosphate(2-) + H+ + nicotinamide  (cytoplasm)
   Genes: URH1 and MEU1 and PNP1

43. guanosine phosphorylase (reversible) (No1)
   alpha-D-ribose 1-phosphate(2-) + guanine + 1.7581e-06 prot_A0A1G4M7T2 → guanosine + phosphate  (cytoplasm)
   Genes: PNP1

44. guanosine phosphorylase (No1)
   guanosine + phosphate + 4.7081e-06 prot_A0A1G4M7T2 → alpha-D-ribose 1-phosphate(2-) + guanine  (cytoplasm)
   Genes: PNP1

45. inosine phosphorylase (reversible) (No1)
   alpha-D-ribose 1-phosphate(2-) + hypoxanthine + 2.1872e-06 prot_A0A1G4M7T2 → inosine + phosphate  (cytoplasm)
   Genes: PNP1

46. inosine phosphorylase (No1)
   inosine + phosphate + 2.3343e-06 prot_A0A1G4M7T2 → alpha-D-ribose 1-phosphate(2-) + hypoxanthine  (cytoplasm)
   Genes: PNP1

47. ribonucleotide reductase (arm)
   ADP + TRX1 → pmet_r_0974  (cytoplasm)
   Genes: RNR1 or RNR3 or RNR2

48. ribonucleotide reductase (No1)
   pmet_r_0974 + 0.00095785 prot_A0A1G4MHP5 → dADP + H2O + TRX1 disulphide  (cytoplasm)
   Genes: RNR1

49. nucleoside diphosphate kinase (No1)
   ATP + dADP + 1.0522e-06 prot_A0A1G4MJ57 → ADP + dATP  (cytoplasm)
   Genes: YNK1

50. ribonucleotide reductase (No2)
   pmet_r_0974 + 0.00095785 prot_A0A1G4M737 → dADP + H2O + TRX1 disulphide  (cytoplasm)
   Genes: RNR2

51. ribonucleotide reductase (arm)
   ADP + TRX1 → pmet_r_0975  (nucleus)
   Genes: RNR1 or RNR3 or RNR2

52. ribonucleotide reductase (No1)
   0.00095785 prot_A0A1G4MHP5 [cytoplasm] + pmet_r_0975 [nucleus] → dADP [nucleus] + H2O [nucleus] + TRX1 disulphide [nucleus]
   Genes: RNR1

53. ribonucleotide reductase (No2)
   0.00095785 prot_A0A1G4M737 [cytoplasm] + pmet_r_0975 [nucleus] → dADP [nucleus] + H2O [nucleus] + TRX1 disulphide [nucleus]
   Genes: RNR2

54. ribonucleotide reductase (arm)
   CDP + TRX1 → pmet_r_0977  (nucleus)
   Genes: RNR1 or RNR3 or RNR2

55. ribonucleotide reductase (No1)
   0.00095785 prot_A0A1G4MHP5 [cytoplasm] + pmet_r_0977 [nucleus] → dCDP [nucleus] + H2O [nucleus] + TRX1 disulphide [nucleus]
   Genes: RNR1

56. ribonucleotide reductase (No2)
   0.00095785 prot_A0A1G4M737 [cytoplasm] + pmet_r_0977 [nucleus] → dCDP [nucleus] + H2O [nucleus] + TRX1 disulphide [nucleus]
   Genes: RNR2

57. ribonucleotide reductase (arm)
   GDP + TRX1 → pmet_r_0978  (cytoplasm)
   Genes: RNR1 or RNR3 or RNR2

58. ribonucleotide reductase (No1)
   0.00095785 prot_A0A1G4MHP5 + pmet_r_0978 → dGDP + H2O + TRX1 disulphide  (cytoplasm)
   Genes: RNR1

59. nucleoside diphosphate kinase (No1)
   ATP + dGDP + 1.0522e-06 prot_A0A1G4MJ57 → ADP + dGTP  (cytoplasm)
   Genes: YNK1

60. ribonucleotide reductase (No2)
   0.00095785 prot_A0A1G4M737 + pmet_r_0978 → dGDP + H2O + TRX1 disulphide  (cytoplasm)
   Genes: RNR2

61. ribonucleotide reductase (arm)
   GDP + TRX1 → pmet_r_0979  (nucleus)
   Genes: RNR1 or RNR3 or RNR2

62. ribonucleotide reductase (No1)
   0.00095785 prot_A0A1G4MHP5 [cytoplasm] + pmet_r_0979 [nucleus] → dGDP [nucleus] + H2O [nucleus] + TRX1 disulphide [nucleus]
   Genes: RNR1

63. ribonucleotide reductase (No2)
   0.00095785 prot_A0A1G4M737 [cytoplasm] + pmet_r_0979 [nucleus] → dGDP [nucleus] + H2O [nucleus] + TRX1 disulphide [nucleus]
   Genes: RNR2

64. UMP kinase (No1)
   ATP [nucleus] + UMP [nucleus] + 1.2801e-06 prot_A0A1G4MAF6 [cytoplasm] → ADP [nucleus] + UDP [nucleus]
   Genes: URA6

65. uridylate kinase (dUMP) (No1)
   ATP [nucleus] + dUMP [nucleus] + 4.7893e-05 prot_A0A1G4MAF6 [cytoplasm] → ADP [nucleus] + dUDP [nucleus]
   Genes: URA6

66. dCMP deaminase, EC 3.5.4.12
   dCMP + H+ + H2O → ammonium + dUMP  (cytoplasm)
   Genes: DCD1

67. thymidylate synthase, EC 2.1.1.45
   5,10-methylenetetrahydrofolate + dUMP → dihydrofolic acid + dTMP  (cytoplasm)
   Genes: CDC21

68. dTMP kinase, EC 2.7.4.9
   ATP + dTMP → ADP + dTDP  (cytoplasm)
   Genes: CDC8

69. nucleoside diphosphate kinase (No1)
   ATP + dTDP + 2.0886e-05 prot_A0A1G4MJ57 → ADP + dTTP  (cytoplasm)
   Genes: YNK1

70. dCMP deaminase (reversible), EC 3.5.4.12
   ammonium + dUMP → dCMP + H+ + H2O  (cytoplasm)
   Genes: DCD1

71. uridylate kinase (dUMP) (No1)
   ATP + dUMP + 4.7893e-05 prot_A0A1G4MAF6 → ADP + dUDP  (cytoplasm)
   Genes: URA6

72. L-allo-threonine dehydrogenase, EC 1.1.1.381
   L-allothreonine + NADP(+) → H+ + L-2-amino-3-oxobutanoate + NADPH  (cytoplasm)
   Genes: YMR226C

73. L-allo-threonine dehydrogenase (reversible), EC 1.1.1.381
   H+ + L-2-amino-3-oxobutanoate + NADPH → L-allothreonine + NADP(+)  (cytoplasm)
   Genes: YMR226C

74. L-serine dehydrogenase, EC 1.1.1.381
   L-serine + NADP(+) → H+ + L-alpha-formylglycine + NADPH  (cytoplasm)
   Genes: YMR226C

75. nucleoside diphosphatase, EC 3.6.1.5
   H2O + IDP → H+ + IMP + phosphate  (cytoplasm)
   Genes: YND1

76. nucleoside triphosphatase, EC 3.6.1.5
   H2O + ITP → H+ + IDP + phosphate  (cytoplasm)
   Genes: YND1

77. nucleoside diphosphate kinase (No1)
   ATP + IDP + 1.0522e-06 prot_A0A1G4MJ57 → ADP + ITP  (cytoplasm)
   Genes: YNK1

78. nucleoside diphosphate kinase (No1)
   ATP + dIDP + 1.0522e-06 prot_A0A1G4MJ57 → ADP + dITP  (cytoplasm)
   Genes: YNK1

79. nucleoside diphosphate kinase (reversible) (No1)
   ADP + dITP + 2.0886e-05 prot_A0A1G4MJ57 → ATP + dIDP  (cytoplasm)
   Genes: YNK1

80. guanosine phosphorylase (No1)
   guanosine [mitochondrion] + phosphate [mitochondrion] + 4.7081e-06 prot_A0A1G4M7T2 [cytoplasm] → alpha-D-ribose 1-phosphate(2-) [mitochondrion] + guanine [mitochondrion]
   Genes: PNP1

81. guanosine phosphorylase (reversible) (No1)
   alpha-D-ribose 1-phosphate(2-) [mitochondrion] + guanine [mitochondrion] + 1.7581e-06 prot_A0A1G4M7T2 [cytoplasm] → guanosine [mitochondrion] + phosphate [mitochondrion]
   Genes: PNP1

Genes: URA2, YND1, CPA2, CPA1, FCY1, DCD1, URA4, CDC8, YMR226C, FUN12, DNM1, URA5, URA10, CDC21, FUR1, URH1, URA7, CDD1, URK1, URA1, YNK1, URA3, MEU1, PNP1, RNR1, RNR3, RNR2, URA6, DAS2

Subsystem: Pyrimidine metabolism